# Thiamine metabolism - Henckelia pumila
KEGG pathway hpum00730
Organism: Henckelia pumila (Eukaryotes > Plants > Eudicots > African violet family)
Projected from a reference pathway through KEGG orthologs, so not all of it need apply to this organism.
Only part of this genome's gene assignments is listed here.
Class: Metabolism > Metabolism of cofactors and vitamins

Reactions:
Aminoimidazole ribotide => 4-Amino-2-methyl-5-(phosphooxymethyl)pyrimidine. Aminoimidazole ribotide + S-Adenosyl-L-methionine <=> 4-Amino-2-methyl-5-(phosphooxymethyl)pyrimidine + 5'-Deoxyadenosine + L-Methionine + Formate + CO (R03472, EC 4.1.99.17). Catalysed by phosphomethylpyrimidine synthase: 140876096.
Thiamine => Thiamin diphosphate. ATP + Thiamine <=> AMP + Thiamin diphosphate (R00619, EC 2.7.6.2). Catalysed by thiamine pyrophosphokinase: 140882592.
5-(2-Hydroxyethyl)-4-methylthiazole => 4-Methyl-5-(2-phosphooxyethyl)thiazole. ATP + 5-(2-Hydroxyethyl)-4-methylthiazole <=> ADP + 4-Methyl-5-(2-phosphooxyethyl)thiazole (R04448, EC 2.7.1.50). Catalysed by hydroxyethylthiazole kinase: 140876861.
Thiamin diphosphate => Thiamin monophosphate. Thiamin diphosphate + H2O <=> Thiamin monophosphate + Orthophosphate (R00615, EC 3.6.1.15). Catalysed by nucleoside-triphosphatase: 140891899.
Thiamin diphosphate => Thiamin triphosphate. Thiamin diphosphate + ADP <=> Thiamin triphosphate + AMP (R11319, EC 2.7.4.3). Catalysed by adenylate kinase: 140880035.
D-Glyceraldehyde 3-phosphate + Pyruvate => 1-Deoxy-D-xylulose 5-phosphate. Pyruvate + D-Glyceraldehyde 3-phosphate <=> 1-Deoxy-D-xylulose 5-phosphate + CO2 (R05636, EC 2.2.1.7). Catalysed by 1-deoxy-D-xylulose-5-phosphate synthase: 140871348, 140894536.
[Enzyme]-cysteine + L-Cysteine => [Enzyme]-S-sulfanylcysteine. [Enzyme]-cysteine + L-Cysteine <=> [Enzyme]-S-sulfanylcysteine + L-Alanine (R07460, EC 2.8.1.7). Catalysed by cysteine desulfurase: 140865037.

Modules complete in this genome:
Thiamine salvage pathway, HMP/HET => TMP (M00899)
